Vesicle trafficking > post-Golgi trafficking > clathrin coated vesicle (CCV) machinery > AP-1 trans-Golgi network cargo adaptor complex > small subunit sigma (AP1S)
Erigeron canadensis, MapMan bin assignment (PLAZA 5.0)

Identifier: 22.3.1.2.4
Parent bin: Vesicle trafficking > post-Golgi trafficking > clathrin coated vesicle (CCV) machinery > AP-1 trans-Golgi network cargo adaptor complex

Genes assigned to this bin (2):
- ECA233G0054
- ECA246G0874
